Ubiquinone biosynthesis in Pseudoalteromonas ruthenica

Class: Cofactor biosynthesis. Proteins placed by automatic annotation (unreviewed entries).

Member: chorismate lyase (EC 4.1.3.40). Genes: ubiC (TW72_12255, A0A0F4PSR1)
  chorismate = 4-hydroxybenzoate + pyruvate [RHEA:16505]
Member: 4-hydroxybenzoate polyprenyltransferase (EC 2.5.1.39). Genes: ubiA (TW72_12250, A0A0F4PTS0)
  all-trans-octaprenyl diphosphate + 4-hydroxybenzoate = 4-hydroxy-3-(all-trans-octaprenyl)benzoate + diphosphate [RHEA:27782]
Member: 2-methoxy-6-polyprenyl-1,4-benzoquinol methylase (EC 2.1.1.201); demethylmenaquinone methyltransferase (EC 2.1.1.163). Genes: ubiE (TW72_16010, A0A0F4PPL8)
  a 2-methoxy-6-(all-trans-polyprenyl)benzene-1,4-diol + S-adenosyl-L-methionine = a 5-methoxy-2-methyl-3-(all-trans-polyprenyl)benzene-1,4-diol + S-adenosyl-L-homocysteine + H(+) [RHEA:28286]
  a 2-demethylmenaquinol + S-adenosyl-L-methionine = a menaquinol + S-adenosyl-L-homocysteine + H(+) [RHEA:42640]
Member: 4-hydroxy-3-polyprenylbenzoate decarboxylase (EC 4.1.1.98). Genes: ubiD (TW72_05675, A0A0F4PNQ4)
  a 4-hydroxy-3-(all-trans-polyprenyl)benzoate + H(+) = a 2-(all-trans-polyprenyl)phenol + CO2 [RHEA:41680]
Member: 3-demethylubiquinol 3-O-methyltransferase (EC 2.1.1.64); 2-polyprenyl-6-hydroxyphenol methylase (EC 2.1.1.222). Genes: ubiG (TW72_09950, A0A0F4PV96)
  a 3-demethylubiquinol + S-adenosyl-L-methionine = a ubiquinol + S-adenosyl-L-homocysteine + H(+) [RHEA:44380]
  a 3-(all-trans-polyprenyl)benzene-1,2-diol + S-adenosyl-L-methionine = a 2-methoxy-6-(all-trans-polyprenyl)phenol + S-adenosyl-L-homocysteine + H(+) [RHEA:31411]
Other members. Genes: ubiJ (TW72_16015, A0A0F4PJ21), TW72_17980 (A0A0F4PJE9), TW72_16720 (A0A0F4PLX5), ubiB (TW72_16020, A0A0F4PMF8), TW72_17975 (A0A0F4PMS3), ubiK (TW72_13910, A0A0F4PTP2)
